Pathway: Glycolysis / Gluconeogenesis - Temnothorax americanus
KEGG pathway tame00010
Organism: Temnothorax americanus (Eukaryotes > Animals > Insects > Hymenoptera)
The steps and any description are KEGG's general ones. This genome's genes are matched to them by orthology.
Only part of this genome's gene assignments is listed here.
Class: Metabolism > Carbohydrate metabolism

Glycolysis is the process of converting glucose into pyruvate and generating small amounts of ATP (energy) and NADH (reducing power). It is a central pathway that produces important precursor metabolites: six-carbon compounds of glucose-6P and fructose-6P and three-carbon compounds of glycerone-P, glyceraldehyde-3P, glycerate-3P, phosphoenolpyruvate, and pyruvate. Acetyl-CoA, another important precursor metabolite, is produced by oxidative decarboxylation of pyruvate. When the enzyme genes of this pathway are examined in completely sequenced genomes, the reaction steps of three-carbon compounds from glycerone-P to pyruvate form a conserved core module, which is found in almost all organisms and which sometimes contains operon structures in bacterial genomes. Gluconeogenesis is a synthesis pathway of glucose from noncarbohydrate precursors. It is essentially a reversal of glycolysis with minor variations of alternative paths.

Glycolysis (Embden-Meyerhof pathway), glucose => pyruvate (module M00001, complete in this genome):
(1) alpha-D-Glucose => alpha-D-Glucose 6-phosphate. ATP + alpha-D-Glucose <=> ADP + alpha-D-Glucose 6-phosphate (R01786, EC 2.7.1.1). Catalysed by hexokinase: Hex-a (143895907), 143907635. Alternatively: alpha-D-Glucose + ADP <=> alpha-D-Glucose 6-phosphate + AMP (R09085, EC 2.7.1.147). Catalysed by ADP-dependent glucokinase: 143896107.
(2) alpha-D-Glucose 6-phosphate <=> D-Fructose 6-phosphate (R13199, EC 5.3.1.9). Catalysed by glucose-6-phosphate isomerase: Pgi (143901358).
(3) D-Fructose 6-phosphate => D-Fructose 1,6-bisphosphate. ATP + D-Fructose 6-phosphate <=> ADP + D-Fructose 1,6-bisphosphate (R00756, EC 2.7.1.11). Catalysed by 6-phosphofructokinase 1: Pfk (143900882).
(4) D-Fructose 1,6-bisphosphate <=> Glycerone phosphate + D-Glyceraldehyde 3-phosphate (R01068, EC 4.1.2.13). Catalysed by fructose-bisphosphate aldolase, class I: Ald1 (143894073), 143894101.
(5) Glycerone phosphate <=> D-Glyceraldehyde 3-phosphate. D-Glyceraldehyde 3-phosphate <=> Glycerone phosphate (R01015, EC 5.3.1.1). Catalysed by triosephosphate isomerase (TIM): Tpi (143903593).
(6) D-Glyceraldehyde 3-phosphate <=> 3-Phospho-D-glyceroyl phosphate. Reaction R01061 or R01063.
(7) 3-Phospho-D-glyceroyl phosphate <=> 3-Phospho-D-glycerate. ATP + 3-Phospho-D-glycerate <=> ADP + 3-Phospho-D-glyceroyl phosphate (R01512, EC 2.7.2.3). Catalysed by phosphoglycerate kinase: Pgk (143899621).
(8) 3-Phospho-D-glycerate <=> 2-Phospho-D-glycerate. 2-Phospho-D-glycerate <=> 3-Phospho-D-glycerate (R01518, EC 5.4.2.11). Catalysed by 2,3-bisphosphoglycerate-dependent phosphoglycerate mutase: Pglym78 (143899866).
(9) 2-Phospho-D-glycerate <=> Phosphoenolpyruvate. 2-Phospho-D-glycerate <=> Phosphoenolpyruvate + H2O (R00658, EC 4.2.1.11). Catalysed by enolase 1/2/3: Eno (143894441), 143899215.
(10) Phosphoenolpyruvate => Pyruvate. ATP + Pyruvate <=> ADP + Phosphoenolpyruvate (R00200, EC 2.7.1.40). Catalysed by pyruvate kinase: 143906820.

Gluconeogenesis, oxaloacetate => fructose-6P (module M00003, complete in this genome):
(1) Oxaloacetate => Phosphoenolpyruvate. GTP + Oxaloacetate <=> GDP + Phosphoenolpyruvate + CO2 (R00431, EC 4.1.1.32). Catalysed by phosphoenolpyruvate carboxykinase (GTP): 143907559. Alternatively: ITP + Oxaloacetate <=> IDP + Phosphoenolpyruvate + CO2 (R00726, EC 4.1.1.32). Catalysed by phosphoenolpyruvate carboxykinase (GTP): 143907559.
(2) Phosphoenolpyruvate <=> 2-Phospho-D-glycerate. Reaction R00658 (Eno, 143899215), as in step 9 of module M00001.
(3) 2-Phospho-D-glycerate <=> 3-Phospho-D-glycerate. Reaction R01518 (Pglym78), as in step 8 of module M00001.
(4) 3-Phospho-D-glycerate <=> 3-Phospho-D-glyceroyl phosphate. Reaction R01512 (Pgk), as in step 7 of module M00001.
(5) 3-Phospho-D-glyceroyl phosphate <=> D-Glyceraldehyde 3-phosphate. Reaction R01061 or R01063.
(6) D-Glyceraldehyde 3-phosphate <=> Glycerone phosphate. Reaction R01015 (Tpi), as in step 5 of module M00001.
(7) Glycerone phosphate + D-Glyceraldehyde 3-phosphate <=> D-Fructose 1,6-bisphosphate. Reaction R01068 (Ald1, 143894101), as in step 4 of module M00001.
(8) D-Fructose 1,6-bisphosphate => D-Fructose 6-phosphate. D-Fructose 1,6-bisphosphate + H2O <=> D-Fructose 6-phosphate + Orthophosphate (R00762, EC 3.1.3.11). Catalysed by fructose-1,6-bisphosphatase I: Fbp (143907524).

Further reactions:
- Pyruvate + Thiamin diphosphate => 2-(alpha-Hydroxyethyl)thiamine diphosphate. Pyruvate + Thiamin diphosphate <=> 2-(alpha-Hydroxyethyl)thiamine diphosphate + CO2 (R00014, EC 1.2.4.1). Catalysed by pyruvate dehydrogenase E1 component subunit beta: 143894076, Pdhb (143899007).
- 2-(alpha-Hydroxyethyl)thiamine diphosphate + Enzyme N6-(lipoyl)lysine <=> [Dihydrolipoyllysine-residue acetyltransferase] S-acetyldihydrolipoyllysine + Thiamin diphosphate (R03270, EC 1.2.4.1). Catalysed by pyruvate dehydrogenase E1 component subunit beta: 143894076, Pdhb.
- [Dihydrolipoyllysine-residue acetyltransferase] S-acetyldihydrolipoyllysine <=> Acetyl-CoA + Enzyme N6-(dihydrolipoyl)lysine. Acetyl-CoA + Enzyme N6-(dihydrolipoyl)lysine <=> CoA + [Dihydrolipoyllysine-residue acetyltransferase] S-acetyldihydrolipoyllysine (R02569, EC 2.3.1.12). Catalysed by pyruvate dehydrogenase E2 component (dihydrolipoyllysine-residue acetyltransferase): 143893936, Muc (143896738).
- Enzyme N6-(dihydrolipoyl)lysine <=> Enzyme N6-(lipoyl)lysine. Enzyme N6-(dihydrolipoyl)lysine + NAD+ <=> Enzyme N6-(lipoyl)lysine + NADH + H+ (R07618, EC 1.8.1.4). Catalysed by dihydrolipoyl dehydrogenase: 143899618.
- beta-D-Glucose => beta-D-Glucose 6-phosphate. ATP + beta-D-Glucose <=> ADP + beta-D-Glucose 6-phosphate (R01600, EC 2.7.1.1). Catalysed by hexokinase: Hex-a, 143907635.
- beta-D-Glucose <=> beta-D-Glucose 6-phosphate. beta-D-Glucose + ADP <=> beta-D-Glucose 6-phosphate + AMP (R09086, EC 2.7.1.147). Catalysed by ADP-dependent glucokinase: 143896107.
- alpha-D-Glucose 6-phosphate <=> beta-D-Glucose 6-phosphate (R02739, EC 5.3.1.9). Catalysed by glucose-6-phosphate isomerase: Pgi.
- alpha-D-Glucose 6-phosphate <=> beta-D-Fructose 6-phosphate (R02740, EC 5.3.1.9). Catalysed by glucose-6-phosphate isomerase: Pgi.
- Acetate => Acetyl-CoA. ATP + Acetate + CoA <=> AMP + Diphosphate + Acetyl-CoA (R00235, EC 6.2.1.1). Catalysed by acetyl-CoA synthetase: Accoas (143899214).
- Acetaldehyde <=> Acetate. Acetaldehyde + NAD+ + H2O <=> Acetate + NADH + H+ (R00710, EC 1.2.1.3). Catalysed by aldehyde dehydrogenase (NAD+): Aldh (143896152), 143908194; aldehyde dehydrogenase family 7 member A1: Aldh7a1 (143904178).
- Acetaldehyde <=> Acetate. Acetaldehyde + NADP+ + H2O <=> Acetate + NADPH + H+ (R00711, EC 1.2.1.5). Catalysed by aldehyde dehydrogenase (NAD(P)+): Aldh-iii (143901779).
- Ethanol <=> Acetaldehyde. Ethanol + NADP+ <=> Acetaldehyde + NADPH + H+ (R00746, EC 1.1.1.2). Catalysed by alcohol dehydrogenase (NADP+): 143898724.
- Ethanol <=> Acetaldehyde. Ethanol + NAD+ <=> Acetaldehyde + NADH + H+ (R00754, EC 1.1.1.1). Catalysed by S-(hydroxymethyl)glutathione dehydrogenase / alcohol dehydrogenase: Fdh (143900113).
- D-Glucose 1-phosphate <=> alpha-D-Glucose 6-phosphate (R00959, EC 5.4.2.2). Catalysed by phosphoglucomutase: Pgm1 (143895854); phosphoglucomutase / phosphopentomutase: Pgm2a (143894035).

Modules complete in this genome:
- Gluconeogenesis, oxaloacetate => fructose-6P (M00003)
- Glycolysis (Embden-Meyerhof pathway), glucose => pyruvate (M00001)
